plant sterol biosynthesis II

Organism: Oryza glaberrima
Source: OglaberrimaCyc enzyme list, placed on PMN pathways by enzyme name (computationally predicted pathway/genome database)

Reactions in order:
[epoxysqualene biosynthesis]
1. 2 (2E,6E)-farnesyl diphosphate + NAD(P)H + H+ <=> squalene + 2 diphosphate + NAD(P)+ (EC 2.5.1.21; RXN-13162)
   enzyme: squalene synthase, encoded by ORGLA03G0346600, ORGLA07G0054800
2. squalene + dioxygen + a reduced [NADPH-hemoprotein reductase] => (3S)-2,3-epoxy-2,3-dihydrosqualene + H2O + an oxidized [NADPH-hemoprotein reductase] (EC 1.14.14.17; SQUALENE-MONOOXYGENASE-RXN)
   enzyme: squalene,NADPH:oxygen oxidoreductase (2,3-epoxidizing), encoded by ORGLA03G0089800, ORGLA03G0089900
3. (3S)-2,3-epoxy-2,3-dihydrosqualene => cycloartenol (EC 5.4.99.8; CYCLOARTENOL-SYNTHASE-RXN)
   enzyme: cycloartenol synthase, encoded by ORGLA08G0056300, ORGLA02G0030700, ORGLA02G0030900
4. cycloartenol + 2 ferrocytochrome b5 + dioxygen + 2 H+ => 4α-hydroxymethyl,4β,14α-dimethyl-9β,19-cyclo-5α-cholest-24-en-3β-ol + 2 ferricytochrome b5 + H2O (EC 1.14.13; RXN-11946)
   no enzyme is linked to this step in the database
5. 4α-hydroxymethyl,4β,14α-dimethyl-9β,19-cyclo-5α-cholest-24-en-3β-ol + 2 ferrocytochrome b5 + dioxygen + 2 H+ => 4α-formyl,4β,14α-dimethyl-9β,19-cyclo-5α-cholest-24-en-3β-ol + 2 ferricytochrome b5 + 2 H2O (EC 1.14.13; RXN-11947)
   no enzyme is linked to this step in the database
6. 4α-formyl,4β,14α-dimethyl-9β,19-cyclo-5α-cholest-24-en-3β-ol + 2 ferrocytochrome b5 + dioxygen + H+ => 4α-carboxy,4β,14α-dimethyl-9β,19-cyclo-5α-cholest-24-en-3β-ol + 2 ferricytochrome b5 + H2O (EC 1.14.13; RXN-11948)
   no enzyme is linked to this step in the database
7. 4α-carboxy,4β,14α-dimethyl-9β,19-cyclo-5α-cholest-24-en-3β-ol + NAD+ => 4α,14α-dimethyl-9β,19-cyclo-5α-cholest-24-en-3-one + NADH + CO2 (EC 1.1.1; RXN-11949)
   no enzyme is linked to this step in the database
8. 2 H+ + 2 NADPH + 4α,14α-dimethyl-9β,19-cyclo-5α-cholest-24-en-3-one => 2 NADP+ + 2 4α,14α-dimethyl-9β,19-cyclo-5α-cholest-24-en-3β-ol (EC 1.1.1; RXN-11950)
   no enzyme is linked to this step in the database
9. 4α,14α-dimethyl-9β,19-cyclo-5α-cholest-24-en-3β-ol => 4α,14α-dimethyl-5α-cholesta-8,24-dien-3β-ol (EC 5.5.1; RXN-11876)
   no enzyme is linked to this step in the database
10. 4α,14α-dimethyl-5α-cholesta-8,24-dien-3β-ol + 3 dioxygen + 3 reduced [NADPH-hemoprotein reductase] => 4α-methyl-5α-cholesta-8,14,24-trien-3β-ol + formate + 4 H2O + 3 oxidized [NADPH-hemoprotein reductase] + H+ (EC 1.14.14.154; RXN-11881)
   no enzyme is linked to this step in the database
11. 4α-methyl-5α-cholesta-8,14,24-trien-3β-ol + NADPH + H+ => 4α-methyl-zymosterol + NADP+ (EC 1.3.1; RXN-11878)
   no enzyme is linked to this step in the database
12. 4α-methyl-zymosterol <=> 4α-methyl-5α-cholesta-7,24-dien-3β-ol (EC 5.3.3.5; RXN-11884)
   no enzyme is linked to this step in the database
13. 4α-methyl-5α-cholesta-7,24-dien-3β-ol + dioxygen + 2 ferrocytochrome b5 + 2 H+ => 4α-hydroxymethyl-5α-cholesta-7,24-dien-3β-ol + 2 ferricytochrome b5 + H2O (EC 1.14.13; RXN-11956)
   no enzyme is linked to this step in the database
14. 4α-hydroxymethyl-5α-cholesta-7,24-dien-3β-ol + dioxygen + 2 ferrocytochrome b5 + 2 H+ => 4α-formyl-5α-cholesta-7,24-dien-3β-ol + 2 ferricytochrome b5 + 2 H2O (EC 1.14.13; RXN-11957)
   no enzyme is linked to this step in the database
15. 4α-formyl-5α-cholesta-7,24-dien-3β-ol + dioxygen + 2 ferrocytochrome b5 + H+ => 4α-carboxy-5α-cholesta-7,24-dien-3β-ol + 2 ferricytochrome b5 + H2O (EC 1.14.13; RXN-11958)
   no enzyme is linked to this step in the database
16. 4α-carboxy-5α-cholesta-7,24-dien-3β-ol + NAD+ => 5α-cholesta-7,24-dien-3-one + NADH + CO2 (EC 1.1.1.eh; RXN-11959)
   no enzyme is linked to this step in the database
17. 2 H+ + 2 NADPH + 5α-cholesta-7,24-dien-3-one => 2 NADP+ + 2 5α-cholesta-7,24-dien-3β-ol (EC 1.1.1; RXN-11961)
   no enzyme is linked to this step in the database
18. 5α-cholesta-7,24-dien-3β-ol + 2 ferrocytochrome b5 + dioxygen + 2 H+ => 7-dehydrodesmosterol + 2 ferricytochrome b5 + 2 H2O (EC 1.14.19.20; RXN-11887)
   no enzyme is linked to this step in the database
19. 7-dehydrodesmosterol + NADPH + H+ => desmosterol + NADP+ (EC 1.3.1.21; RXN66-27)
   no enzyme is linked to this step in the database
20. desmosterol + NADPH + H+ => cholesterol + NADP+ (EC 1.3.1.72; RXN66-28)
   no enzyme is linked to this step in the database

Genes (7): ORGLA03G0346600, ORGLA07G0054800, ORGLA03G0089800, ORGLA03G0089900, ORGLA08G0056300, ORGLA02G0030700, ORGLA02G0030900

Identifier: PWY-6663
Synonyms: cholesterol biosynthesis IV (plants)
Pathway class: Triterpenoid Biosynthesis; Sterol Biosynthesis
Sub-pathways: epoxysqualene biosynthesis
Linked pathways: (2E,6E)-farnesyl diphosphate -> trans, trans-farnesyl diphosphate biosynthesis
Evidence in the reference record: computational

Summary (from the reference record of this pathway):
General Background Sterols are isoprenoid-derived molecules that have essential functions in eukaryotes in general, and in higher plants in particular. In vertebrates cholesterol is by far the major sterol, whereas a mixture of various sterols is present in higher plants: sitosterol (usually predominant), stigmasterol, campesterol, isofucosterol, brassicasterol and cholesterol. Sterols are present in three forms: free sterols (the major form with a free 3β-hydroxyl), steryl esters and steryl glucosides. Free sterols are integral components of the membrane lipid bilayer and thus interact with some molecular species of phosphoglycero(sphingo) lipids. The extent of this interaction plays a functional role in the regulation of membrane fluidity and permeability. Sterols have also been shown to play important roles in embryonic development of vertebrates and the formation of membrane microdomains (rafts), which may constitute signaling centers for multiple pathways [PMID 11278759]. Finally, sterols are precursors of compounds with a high physiological activity such as brassinosteroids, an important class of plant hormones involved in growth and development [PMID 8602526], ecdysteroids in invertebrates [PMID 7791536] and plants, and antheridiol and oogoniols, sexual pheromones of aquatic fungi belonging to the saprolegniale class [PMID 1913877]. In plants: There is evidence that cholesterol is made in small amounts in Arabidopsis [PMID 12215500, 11319028] and pea [PMID 10198111] under normal conditions, though it may be present at higher levels in some members of the Solanaceae family [PMID 15377227, 12692338], such as potato [PMID 12692338]. In Arabidopsis this level rises when upstream enzymatic activities are disrupted [PMID 12215500, 11319028, 15078327, 12100483]. While our knowledge of the major sterol biosynthesis pathway in plants (see plant sterol biosynthesis I) has benefitted greatly from the study of Arabidopsis thaliana and the accumulated intermediates that form when key biosynthetic enzymes are inactivated through mutation, this research has not fully clarified the path of cholesterol biosynthesis in this species. Similar questions remain about the biosynthesis of cholesterol in other plant species. For example, alternative pathways that utilize lanosterol may exist [PMID 19139393]. However, the steps depicted in this pathway involve the same sequence of enzymatic modifications described in plant sterol biosynthesis I and may involve many of the same enzymes.
